# RNA biosynthesis > transcriptional regulation > transcription factor (Trihelix)

Organism: Zostera marina
Source: MapMan bin assignment (PLAZA 5.0)

Genes assigned to this bin (19):
Zosma01g05890, Zosma01g12420, Zosma01g20700, Zosma01g36800, Zosma02g02290, Zosma02g06620, Zosma02g14840, Zosma04g04880, Zosma04g24520, Zosma04g26180, Zosma04g26490, Zosma05g00570, Zosma05g04880, Zosma05g14460, Zosma05g25930, Zosma05g32980, Zosma06g10610, Zosma06g19870, Zosma469g00030

Identifier: 15.5.20
Parent bin: RNA biosynthesis > transcriptional regulation
